One subsystem of EMBL GEMs Ilumatobacter coccineus YM16 304, a genome-scale metabolic model of Ilumatobacter coccineus YM16 304: 6 reactions and 6 genes.
The model file names no subsystems; reactions are grouped by the subsystem or pathway that their identifiers have in BiGG, VMH, KEGG or MetaCyc, so a group may be only a fragment of its pathway.

1. Lysine oxygenase, EC 1.13.12.2
   L-Lysine + O2 -> CO2 + H+ + H2O + 5-Aminopentanamide  (cytosol)

2. APENTAMAH, EC 3.5.1.30
   H2O + 5-Aminopentanamide -> 5-Aminopentanoate + Ammonia  (cytosol)
   Genes: WP_015439817.1

3. 5-aminopentanoate:2-oxoglutarate aminotransferase, EC 2.6.1.48
   2-Oxoglutarate + 5-Aminopentanoate <-> L-Glutamate + 5-Oxopentanoate  (cytosol)
   Genes: WP_015439764.1

4. Glutarate-semialdehyde:NAD+ oxidoreductase, EC 1.2.1.20
   H2O + NAD+ + 5-Oxopentanoate -> 2 H+ + NADH + Glutarate  (cytosol)
   Genes: WP_015439674.1 or WP_015442121.1 or WP_015443158.1

5. Glutaryl-CoA synthetase, EC 6.2.1.6
   ATP + CoA + Glutarate -> ADP + Phosphate + Glutaryl-CoA  (cytosol)
   Genes: WP_015443170.1

6. Glutaryl-CoA dehydrogenase (citosol), EC 1.3.99.7
   FAD + H+ + Glutaryl-CoA -> Crotonoyl-CoA + CO2 + FADH2  (cytosol)

Genes: WP_015439817.1, WP_015439764.1, WP_015443170.1, WP_015439674.1, WP_015442121.1, WP_015443158.1

Subsystem: Lysine metabolism